Protoporphyrin-IX biosynthesis in Erwinia typographi

Class: Porphyrin-containing compound metabolism. Proteins placed by automatic annotation (unreviewed entries).

Sub-pathway: 5-aminolevulinate from L-glutamyl-tRNA(Glu)
Step 1 of 2: glutamyl-tRNA reductase (EC 1.2.1.70). Genes: hemA (NG99_06620, A0A0A3Z7I0)
  (S)-4-amino-5-oxopentanoate + tRNA(Glu) + NADP(+) = L-glutamyl-tRNA(Glu) + NADPH + H(+) [RHEA:12344]
Step 2 of 2: glutamate-1-semialdehyde 2,1-aminomutase (EC 5.4.3.8). Genes: hemL (NG99_21180, A0A0A3YN79)
  (S)-4-amino-5-oxopentanoate = 5-aminolevulinate [RHEA:14265]

Sub-pathway: coproporphyrinogen-III from 5-aminolevulinate
Step 1 of 4: porphobilinogen synthase (EC 4.2.1.24). Genes: NG99_17725 (A0A0A3ZY40)
  2 5-aminolevulinate = porphobilinogen + 2 H2O + H(+) [RHEA:24064]
Step 2 of 4: hydroxymethylbilane synthase (EC 2.5.1.61). Genes: hemC (NG99_22665, A0A0A3YQH9)
  4 porphobilinogen + H2O = hydroxymethylbilane + 4 NH4(+) [RHEA:13185]
Step 3 of 4: uroporphyrinogen-III synthase (EC 4.2.1.75). Genes: hemD (NG99_22670, A0A0A3YMC0)
  hydroxymethylbilane = uroporphyrinogen III + H2O [RHEA:18965]
Step 4 of 4: uroporphyrinogen decarboxylase (EC 4.1.1.37). Genes: hemE (NG99_23850, A0A0A3YK32)
  uroporphyrinogen III + 4 H(+) = coproporphyrinogen III + 4 CO2 [RHEA:19865]

Sub-pathway: protoporphyrinogen-IX from coproporphyrinogen-III (AdoMet route)
Step 1 of 1: coproporphyrinogen dehydrogenase (EC 1.3.98.3). Genes: NG99_03305 (A0A0A3ZC43)
  coproporphyrinogen III + 2 S-adenosyl-L-methionine = protoporphyrinogen IX + 2 5'-deoxyadenosine + 2 L-methionine + 2 CO2 [RHEA:15425]

Sub-pathway: protoporphyrinogen-IX from coproporphyrinogen-III (O2 route)
Step 1 of 1: coproporphyrinogen oxidase (EC 1.3.3.3). Genes: hemF (NG99_13495, A0A0A3Z439)
  coproporphyrinogen III + O2 + 2 H(+) = protoporphyrinogen IX + 2 CO2 + 2 H2O [RHEA:18257]

Sub-pathway: protoporphyrin-IX from protoporphyrinogen-IX
Step 1 of 1: protoporphyrinogen IX dehydrogenase (quinone) (EC 1.3.5.3). Genes: hemG (NG99_23035, A0A0A3ZPV1)
  protoporphyrinogen IX + 3 a ubiquinone = protoporphyrin IX + 3 a ubiquinol [RHEA:63936]
  protoporphyrinogen IX + 3 a quinone = protoporphyrin IX + 3 a quinol [RHEA:65032]
  protoporphyrinogen IX + 3 a menaquinone = protoporphyrin IX + 3 a menaquinol [RHEA:27409]
